L-tryptophan biosynthesis in Photorhabdus cinerea

Class: Amino-acid biosynthesis. Proteins placed by automatic annotation (unreviewed entries).

Sub-pathway: L-tryptophan from chorismate
Step 1 of 5: anthranilate synthase (EC 4.1.3.27). Genes: C5469_06475 (A0A7X5QCI1)
  chorismate + L-glutamine = anthranilate + pyruvate + L-glutamate + H(+) [RHEA:21732]
Step 2 of 5: anthranilate phosphoribosyltransferase (EC 2.4.2.18). Genes: trpD (C5469_06465, A0A7X5QCH1)
  N-(5-phospho-beta-D-ribosyl)anthranilate + diphosphate = 5-phospho-alpha-D-ribose 1-diphosphate + anthranilate [RHEA:11768]
Step 4 of 5: indole-3-glycerol-phosphate synthase (EC 4.1.1.48); phosphoribosylanthranilate isomerase (EC 5.3.1.24). Genes: trpF (C5469_06460, A0A7X5TGF6)
  1-(2-carboxyphenylamino)-1-deoxy-D-ribulose 5-phosphate + H(+) = (1S,2R)-1-C-(indol-3-yl)glycerol 3-phosphate + CO2 + H2O [RHEA:23476]
  N-(5-phospho-beta-D-ribosyl)anthranilate = 1-(2-carboxyphenylamino)-1-deoxy-D-ribulose 5-phosphate [RHEA:21540]
Step 5 of 5: tryptophan synthase (EC 4.2.1.20). Genes: trpA (C5469_06450, A0A7X5TGV6), trpB (C5469_06455, A0A7X5TH39)
  (1S,2R)-1-C-(indol-3-yl)glycerol 3-phosphate + L-serine = D-glyceraldehyde 3-phosphate + L-tryptophan + H2O [RHEA:10532]
